# Peptidoglycan biosynthesis - Lactococcus protaetiae
KEGG pathway lack00550
Organism: Lactococcus protaetiae (Prokaryotes > Bacteria > Bacilli > Lactococcus)
Projected from a reference pathway through KEGG orthologs, so not all of it need apply to this organism.
Class: Metabolism > Glycan biosynthesis and metabolism

[Reactions]
UDP-N-acetyl-alpha-D-glucosamine => UDP-N-acetyl-3-(1-carboxyvinyl)-D-glucosamine. Phosphoenolpyruvate + UDP-N-acetyl-alpha-D-glucosamine <=> UDP-N-acetyl-3-(1-carboxyvinyl)-D-glucosamine + Orthophosphate (R00660, EC 2.5.1.7). Catalysed by UDP-N-acetylglucosamine 1-carboxyvinyltransferase: FLP15_04455.
UDP-N-acetyl-3-(1-carboxyvinyl)-D-glucosamine => UDP-N-acetylmuramate. UDP-N-acetylmuramate + NAD+ <=> UDP-N-acetyl-3-(1-carboxyvinyl)-D-glucosamine + NADH + H+ (R03191, EC 1.3.1.98). Catalysed by UDP-N-acetylmuramate dehydrogenase: murB (FLP15_08960).
UDP-N-acetylmuramate => UDP-N-acetylmuramoyl-L-alanine. ATP + UDP-N-acetylmuramate + L-Alanine <=> ADP + Orthophosphate + UDP-N-acetylmuramoyl-L-alanine (R03193, EC 6.3.2.8). Catalysed by UDP-N-acetylmuramate--alanine ligase: FLP15_00770.
UDP-N-acetylmuramoyl-L-alanine => UDP-N-acetylmuramoyl-L-alanyl-D-glutamate. ATP + UDP-N-acetylmuramoyl-L-alanine + D-Glutamate <=> ADP + Orthophosphate + UDP-N-acetylmuramoyl-L-alanyl-D-glutamate (R02783, EC 6.3.2.9). Catalysed by UDP-N-acetylmuramoylalanine--D-glutamate ligase: FLP15_10945.
UDPMurNAc(oyl-L-Ala-D-gamma-Glu-L-Lys-D-Ala-D-Ala) + di-trans,poly-cis-Undecaprenyl phosphate => MurAc(oyl-L-Ala-D-gamma-Glu-L-Lys-D-Ala-D-Ala)-diphospho-undecaprenol. UDPMurNAc(oyl-L-Ala-D-gamma-Glu-L-Lys-D-Ala-D-Ala) + di-trans,poly-cis-Undecaprenyl phosphate <=> UMP + MurAc(oyl-L-Ala-D-gamma-Glu-L-Lys-D-Ala-D-Ala)-diphospho-undecaprenol (R05629, EC 2.7.8.13). Catalysed by phospho-N-acetylmuramoyl-pentapeptide-transferase: FLP15_10510.
Undecaprenyl-diphospho-N-acetylmuramoyl-(N-acetylglucosamine)-L-alanyl-gamma-D-glutamyl-L-lysyl-D-alanyl-D-alanine => Undecaprenyl-diphospho-N-acetylmuramoyl-(N-acetylglucosamine)-L-alanyl-D-isoglutaminyl-L-lysyl-D-alanyl-D-alanine. ATP + Undecaprenyl-diphospho-N-acetylmuramoyl-(N-acetylglucosamine)-L-alanyl-gamma-D-glutamyl-L-lysyl-D-alanyl-D-alanine + Ammonia <=> ADP + Orthophosphate + Undecaprenyl-diphospho-N-acetylmuramoyl-(N-acetylglucosamine)-L-alanyl-D-isoglutaminyl-L-lysyl-D-alanyl-D-alanine (R05030, EC 6.3.5.13). Catalysed by lipid II isoglutaminyl synthase (glutamine-hydrolysing): FLP15_08690; lipid II isoglutaminyl synthase (glutamine-hydrolysing): FLP15_08700.
UDP-N-acetylmuramoyl-L-alanyl-D-glutamyl-6-carboxy-L-lysyl-D-alanyl-D-alanine + di-trans,poly-cis-Undecaprenyl phosphate => Undecaprenyl-diphospho-N-acetylmuramoyl-L-alanyl-D-glutamyl-meso-2,6-diaminopimeloyl-D-alanyl-D-alanine. UDP-N-acetylmuramoyl-L-alanyl-D-glutamyl-6-carboxy-L-lysyl-D-alanyl-D-alanine + di-trans,poly-cis-Undecaprenyl phosphate <=> UMP + Undecaprenyl-diphospho-N-acetylmuramoyl-L-alanyl-D-glutamyl-meso-2,6-diaminopimeloyl-D-alanyl-D-alanine (R05630, EC 2.7.8.13). Catalysed by phospho-N-acetylmuramoyl-pentapeptide-transferase: FLP15_10510.
UDP-N-acetyl-3-(1-carboxyvinyl)-D-glucosamine => UDP-N-acetylmuramate. UDP-N-acetylmuramate + NADP+ <=> UDP-N-acetyl-3-(1-carboxyvinyl)-D-glucosamine + NADPH + H+ (R03192, EC 1.3.1.98). Catalysed by UDP-N-acetylmuramate dehydrogenase: murB.
D-Alanine <=> D-Alanyl-D-alanine. ATP + 2 D-Alanine <=> ADP + Orthophosphate + D-Alanyl-D-alanine (R01150, EC 6.3.2.4). Catalysed by D-alanine-D-alanine ligase: FLP15_04570.
di-trans,poly-cis-Undecaprenol => di-trans,poly-cis-Undecaprenyl phosphate. ATP + di-trans,poly-cis-Undecaprenol <=> ADP + di-trans,poly-cis-Undecaprenyl phosphate (R05626, EC 2.7.1.66). Catalysed by undecaprenol kinase: FLP15_08540.
trans,trans-Farnesyl diphosphate => di-trans,poly-cis-Undecaprenyl diphosphate. trans,trans-Farnesyl diphosphate + 8 Isopentenyl diphosphate <=> di-trans,poly-cis-Undecaprenyl diphosphate + 8 Diphosphate (R06447, EC 2.5.1.31). Catalysed by undecaprenyl diphosphate synthase: FLP15_01285.
di-trans,poly-cis-Undecaprenyl diphosphate => di-trans,poly-cis-Undecaprenyl phosphate. di-trans,poly-cis-Undecaprenyl diphosphate + H2O <=> di-trans,poly-cis-Undecaprenyl phosphate + Orthophosphate (R05627, EC 3.6.1.27). Catalysed by undecaprenyl-diphosphatase: FLP15_01670.

[Other genes on the map]
FLP15_01180: PBP1A family penicillin-binding protein [K12555; EC 2.4.99.28, 3.4.16.4]
FLP15_06160: FtsW/RodA/SpoVE family cell cycle protein [K03588; EC 2.4.99.28]
FLP15_10410: FtsW/RodA/SpoVE family cell cycle protein [K05837; EC 2.4.99.28]
FLP15_02410: D-alanyl-D-alanine carboxypeptidase [K07258; EC 3.4.16.4]
FLP15_09900: D-alanyl-D-alanine carboxypeptidase family protein [K07260; EC 3.4.17.14]
FLP15_04815: penicillin-binding protein [K03693]
